# Terpenoid backbone biosynthesis - Melaminivora suipulveris
KEGG pathway mela00900
Organism: Melaminivora suipulveris (Prokaryotes > Bacteria > Betaproteobacteria > Melaminivora)
The steps and any description are KEGG's general ones. This genome's genes are matched to them by orthology.
Class: Metabolism > Metabolism of terpenoids and polyketides

[C5 isoprenoid biosynthesis, non-mevalonate pathway (module M00096, partly present)]
(1) D-Glyceraldehyde 3-phosphate + Pyruvate <=> 1-Deoxy-D-xylulose 5-phosphate. Pyruvate + D-Glyceraldehyde 3-phosphate <=> 1-Deoxy-D-xylulose 5-phosphate + CO2 (R05636, EC 2.2.1.7). Catalysed by 1-deoxy-D-xylulose-5-phosphate synthase: C6568_13755.
(2) 1-Deoxy-D-xylulose 5-phosphate => 2-C-Methyl-D-erythritol 4-phosphate. 2-C-Methyl-D-erythritol 4-phosphate + NADP+ <=> 1-Deoxy-D-xylulose 5-phosphate + NADPH + H+ (R05688, EC 1.1.1.267). Catalysed by 1-deoxy-D-xylulose-5-phosphate reductoisomerase: C6568_17630.
(3) 2-C-Methyl-D-erythritol 4-phosphate => 4-(Cytidine 5'-diphospho)-2-C-methyl-D-erythritol. 2-C-Methyl-D-erythritol 4-phosphate + CTP <=> 4-(Cytidine 5'-diphospho)-2-C-methyl-D-erythritol + Diphosphate (R05633, EC 2.7.7.60). Catalysed by 2-C-methyl-D-erythritol 4-phosphate cytidylyltransferase: C6568_00650.
(4) 4-(Cytidine 5'-diphospho)-2-C-methyl-D-erythritol => 2-Phospho-4-(cytidine 5'-diphospho)-2-C-methyl-D-erythritol. 4-(Cytidine 5'-diphospho)-2-C-methyl-D-erythritol + ATP <=> 2-Phospho-4-(cytidine 5'-diphospho)-2-C-methyl-D-erythritol + ADP (R05634, EC 2.7.1.148). Catalysed by 4-diphosphocytidyl-2-C-methyl-D-erythritol kinase: C6568_13165.
(5) 2-Phospho-4-(cytidine 5'-diphospho)-2-C-methyl-D-erythritol => 2-C-Methyl-D-erythritol 2,4-cyclodiphosphate. 2-Phospho-4-(cytidine 5'-diphospho)-2-C-methyl-D-erythritol <=> 2-C-Methyl-D-erythritol 2,4-cyclodiphosphate + CMP (R05637, EC 4.6.1.12). Catalysed by 2-C-methyl-D-erythritol 2,4-cyclodiphosphate synthase: C6568_00655.
(6) 2-C-Methyl-D-erythritol 2,4-cyclodiphosphate => 1-Hydroxy-2-methyl-2-butenyl 4-diphosphate. 2-C-Methyl-D-erythritol 2,4-cyclodiphosphate + 2 Reduced ferredoxin <=> 1-Hydroxy-2-methyl-2-butenyl 4-diphosphate + H2O + 2 Oxidized ferredoxin (R08689, EC 1.17.7.1). Catalysed by (E)-4-hydroxy-3-methylbut-2-enyl-diphosphate synthase: ispG (C6568_02620). Alternatively: 1-Hydroxy-2-methyl-2-butenyl 4-diphosphate + H2O + Oxidized flavodoxin <=> 2-C-Methyl-D-erythritol 2,4-cyclodiphosphate + Reduced flavodoxin (R10859, EC 1.17.7.3). Catalysed by (E)-4-hydroxy-3-methylbut-2-enyl-diphosphate synthase: ispG.
(7) 1-Hydroxy-2-methyl-2-butenyl 4-diphosphate => Isopentenyl diphosphate. 1-Hydroxy-2-methyl-2-butenyl 4-diphosphate + 2 Reduced ferredoxin + 2 H+ <=> Isopentenyl diphosphate + 2 Oxidized ferredoxin + H2O (R05884, EC 1.17.7.4). Catalysed by 4-hydroxy-3-methylbut-2-en-1-yl diphosphate reductase: C6568_12970.
(8) Isopentenyl diphosphate <=> Dimethylallyl diphosphate. Reaction R01123. No gene is listed for this step.

[C10-C20 isoprenoid biosynthesis, bacteria (module M00364, partly present)]
(1) Dimethylallyl diphosphate + Isopentenyl diphosphate => Geranyl diphosphate. Dimethylallyl diphosphate + Isopentenyl diphosphate <=> Diphosphate + Geranyl diphosphate (R01658, EC 2.5.1.1). Catalysed by farnesyl diphosphate synthase: C6568_13750.
(2) Geranyl diphosphate + Isopentenyl diphosphate => trans,trans-Farnesyl diphosphate. Geranyl diphosphate + Isopentenyl diphosphate <=> Diphosphate + trans,trans-Farnesyl diphosphate (R02003, EC 2.5.1.10). Catalysed by farnesyl diphosphate synthase: C6568_13750.
(3) trans,trans-Farnesyl diphosphate + Isopentenyl diphosphate => Geranylgeranyl diphosphate. Reaction R02061. No gene is listed for this step.

[Further reactions]
Acetyl-CoA <=> Acetoacetyl-CoA. 2 Acetyl-CoA <=> CoA + Acetoacetyl-CoA (R00238, EC 2.3.1.9). Catalysed by acetyl-CoA C-acetyltransferase: C6568_11595, C6568_16205, C6568_00855, C6568_13680, C6568_01975, C6568_08380, C6568_11280.
1-Hydroxy-2-methyl-2-butenyl 4-diphosphate => Dimethylallyl diphosphate. Dimethylallyl diphosphate + 2 Oxidized ferredoxin + H2O <=> 1-Hydroxy-2-methyl-2-butenyl 4-diphosphate + 2 Reduced ferredoxin + 2 H+ (R08210, EC 1.17.7.4). Catalysed by 4-hydroxy-3-methylbut-2-en-1-yl diphosphate reductase: C6568_12970.
trans,trans-Farnesyl diphosphate => di-trans,poly-cis-Undecaprenyl diphosphate. trans,trans-Farnesyl diphosphate + 8 Isopentenyl diphosphate <=> di-trans,poly-cis-Undecaprenyl diphosphate + 8 Diphosphate (R06447, EC 2.5.1.31). Catalysed by undecaprenyl diphosphate synthase: uppS (C6568_17620).
trans,trans-Farnesyl diphosphate => all-trans-Octaprenyl diphosphate. trans,trans-Farnesyl diphosphate + 5 Isopentenyl diphosphate <=> all-trans-Octaprenyl diphosphate + 5 Diphosphate (R09248, EC 2.5.1.90). Catalysed by octaprenyl-diphosphate synthase: C6568_03985.
S-Farnesyl protein => Protein C-terminal S-farnesyl-L-cysteine. S-Farnesyl protein + H2O <=> Protein C-terminal S-farnesyl-L-cysteine + Peptide (R09845, EC 3.4.24.84). Catalysed by STE24 endopeptidase: C6568_03490.
